alpha-Linolenic acid metabolism - Tistrella mobilis
KEGG pathway tmo00592
Organism: Tistrella mobilis (Prokaryotes > Bacteria > Alphaproteobacteria > Tistrella)
Projected from a reference pathway through KEGG orthologs, so not all of it need apply to this organism.
Class: Metabolism > Lipid metabolism

## Reactions
- 3-Oxo-OPC8-CoA => OPC6-CoA. OPC6-CoA + Acetyl-CoA <=> CoA + 3-Oxo-OPC8-CoA (R07891, EC 2.3.1.16). Catalysed by acetyl-CoA acyltransferase: TMO_2408, TMO_c0429, fadA (TMO_c0784).
- 3-Oxo-OPC6-CoA => OPC4-CoA. OPC4-CoA + Acetyl-CoA <=> CoA + 3-Oxo-OPC6-CoA (R07895, EC 2.3.1.16). Catalysed by acetyl-CoA acyltransferase: TMO_2408, TMO_c0429, fadA.
- 3-Oxo-OPC4-CoA => (+)-7-Isojasmonic acid CoA. (+)-7-Isojasmonic acid CoA + Acetyl-CoA <=> CoA + 3-Oxo-OPC4-CoA (R07899, EC 2.3.1.16). Catalysed by acetyl-CoA acyltransferase: TMO_2408, TMO_c0429, fadA.
